MapMan bin: Protein biosynthesis > ribosome biogenesis > small ribosomal subunit (SSU) > SSU processome > pre-40S ribosomal subunit nuclear assembly > MPP10 module > assembly factor (Mpp10)
Species: Physcomitrium patens
Database: MapMan bin assignment (MapMan store resource 542)
Identifier: 17.1.3.2.1.1.3
Parent bin: Protein biosynthesis > ribosome biogenesis > small ribosomal subunit (SSU) > SSU processome > pre-40S ribosomal subunit nuclear assembly > MPP10 module

Genes assigned to this bin (1):
- pp3c4_31210v3.1
